Pnck
Organism: Rattus norvegicus (translated from human by orthology)
Modification: phosphorylation
Evidence: text mining, prediction, high-throughput screens or automatic expansion of pathway diagrams; not curated as such by hand; the effect may be indirect
Protein name: Calcium/calmodulin-dependent protein kinase type 1B

Proteins and sites reported downstream:
- Camk1: Thr177 [REACH; PMID 21479225]
- Nfkbia: Ser32 [REACH, Sparser; PMID 30220561]
- Ppp2r5d: Ser109 [PhosphoNetworks]